# RNA biosynthesis > RNA polymerase II-dependent transcription > transcription initiation > TFIIh basal transcription factor complex > core module > component TFB1

Organism: Musa acuminata
Source: MapMan bin assignment (PLAZA 5.0)

Genes assigned to this bin (1):
- Ma01_g18950

Identifier: 15.3.3.5.1.4
Parent bin: RNA biosynthesis > RNA polymerase II-dependent transcription > transcription initiation > TFIIh basal transcription factor complex > core module
